Pathway: Phenylalanine metabolism - Paraburkholderia dioscoreae
KEGG pathway pdio00360
Organism: Paraburkholderia dioscoreae (Prokaryotes > Bacteria > Betaproteobacteria > Paraburkholderia)
Projected from a reference pathway through KEGG orthologs, so not all of it need apply to this organism.
Class: Metabolism > Amino acid metabolism

Trans-cinnamate degradation, trans-cinnamate => acetyl-CoA (module M00545, complete in this genome):
(1) trans-Cinnamate => cis-3-(3-Carboxyethenyl)-3,5-cyclohexadiene-1,2-diol. trans-Cinnamate + Oxygen + NADH + H+ <=> cis-3-(3-Carboxyethenyl)-3,5-cyclohexadiene-1,2-diol + NAD+ (R06783, EC 1.14.12.19). Catalysed by 3-phenylpropionate/trans-cinnamate dioxygenase ferredoxin reductase component: PDMSB3_0222, thcD (PDMSB3_2399.1), thcD (PDMSB3_2476.1), camA (PDMSB3_2483.1), hcaD (PDMSB3_3295.1); 3-phenylpropionate/trans-cinnamate dioxygenase ferredoxin component: PDMSB3_1033.1.
(2) cis-3-(3-Carboxyethenyl)-3,5-cyclohexadiene-1,2-diol => trans-2,3-Dihydroxycinnamate. Reaction R06785. No gene is listed for this step.
(3) From the substrate of step 1: trans-Cinnamate => trans-3-Hydroxycinnamate. Reaction R06781. No gene is listed for this step.
(4) trans-3-Hydroxycinnamate => trans-2,3-Dihydroxycinnamate. trans-3-Hydroxycinnamate + Oxygen + NADH + H+ <=> trans-2,3-Dihydroxycinnamate + H2O + NAD+ (R06787, EC 1.14.13.127). Catalysed by 3-(3-hydroxy-phenyl)propionate hydroxylase: mhpA (PDMSB3_0763.1), PDMSB3_1879.1, PDMSB3_2268.1, PDMSB3_2997.1.
(5) trans-2,3-Dihydroxycinnamate => 2-Hydroxy-6-ketononatrienedioate. trans-2,3-Dihydroxycinnamate + Oxygen <=> 2-Hydroxy-6-ketononatrienedioate (R06788, EC 1.13.11.16). Catalysed by 2,3-dihydroxyphenylpropionate 1,2-dioxygenase: mhpB (PDMSB3_0764.1).
(6) 2-Hydroxy-6-ketononatrienedioate => 2-Hydroxy-2,4-pentadienoate. 2-Hydroxy-6-ketononatrienedioate + H2O <=> 2-Hydroxy-2,4-pentadienoate + Fumarate (R06789, EC 3.7.1.14). Catalysed by 2-hydroxy-6-oxonona-2,4-dienedioate hydrolase: mhpC (PDMSB3_0769.1).
(7) 2-Hydroxy-2,4-pentadienoate => 4-Hydroxy-2-oxopentanoate. 2-Hydroxy-2,4-pentadienoate + H2O <=> 4-Hydroxy-2-oxopentanoate (R02601, EC 4.2.1.80). Catalysed by 2-keto-4-pentenoate hydratase: mhpD (PDMSB3_0765.1).
(8) 4-Hydroxy-2-oxopentanoate => Acetaldehyde. Acetaldehyde + Pyruvate <=> 4-Hydroxy-2-oxopentanoate (R00750, EC 4.1.3.39). Catalysed by 4-hydroxy 2-oxovalerate aldolase: mhpE (PDMSB3_0767.1).
(9) Acetaldehyde <=> Acetyl-CoA. Acetaldehyde + CoA + NAD+ <=> Acetyl-CoA + NADH + H+ (R00228, EC 1.2.1.10). Catalysed by acetaldehyde dehydrogenase: mhpF (PDMSB3_0766.1).

Phenylacetate degradation, phenylaxetate => acetyl-CoA/succinyl-CoA (module M00878, partly present):
(1) Phenylacetic acid => Phenylacetyl-CoA. ATP + Phenylacetic acid + CoA <=> AMP + Diphosphate + Phenylacetyl-CoA (R02539, EC 6.2.1.30). Catalysed by phenylacetate-CoA ligase: paaK (PDMSB3_3917).
(2) Phenylacetyl-CoA => 2-(1,2-Epoxy-1,2-dihydrophenyl)acetyl-CoA. Phenylacetyl-CoA + Oxygen + NADPH + H+ <=> 2-(1,2-Epoxy-1,2-dihydrophenyl)acetyl-CoA + H2O + NADP+ (R09838, EC 1.14.13.149). Catalysed by ring-1,2-phenylacetyl-CoA epoxidase subunit PaaA: paaA (PDMSB3_4107); ring-1,2-phenylacetyl-CoA epoxidase subunit PaaB: paaB (PDMSB3_4108); ring-1,2-phenylacetyl-CoA epoxidase subunit PaaC: paaC (PDMSB3_4109); ring-1,2-phenylacetyl-CoA epoxidase subunit PaaD: paaD (PDMSB3_4110); ring-1,2-phenylacetyl-CoA epoxidase subunit PaaE: paaJ (PDMSB3_4111).
(3) 2-(1,2-Epoxy-1,2-dihydrophenyl)acetyl-CoA <=> 2-Oxepin-2(3H)-ylideneacetyl-CoA (R09837, EC 5.3.3.18). Catalysed by 2-(1,2-epoxy-1,2-dihydrophenyl)acetyl-CoA isomerase: paaG (PDMSB3_3915).
(4) 2-Oxepin-2(3H)-ylideneacetyl-CoA => 3-Oxo-5,6-dehydrosuberyl-CoA semialdehyde. Reaction R09836. No gene is listed for this step.
(5) 3-Oxo-5,6-dehydrosuberyl-CoA semialdehyde => 3-Oxo-5,6-dehydrosuberyl-CoA. Reaction R09820. No gene is listed for this step.
(6) 3-Oxo-5,6-dehydrosuberyl-CoA => 5-Carboxy-2-pentenoyl-CoA. 3-Oxo-5,6-dehydrosuberyl-CoA + CoA <=> 5-Carboxy-2-pentenoyl-CoA + Acetyl-CoA (R09839, EC 2.3.1.223). Catalysed by 2-(1,2-epoxy-1,2-dihydrophenyl)acetyl-CoA isomerase: paaG.
(7) 5-Carboxy-2-pentenoyl-CoA => (3S)-3-Hydroxyadipyl-CoA. 5-Carboxy-2-pentenoyl-CoA + H2O <=> (3S)-3-Hydroxyadipyl-CoA (R06942, EC 4.2.1.17). Catalysed by enoyl-CoA hydratase: fadB (PDMSB3_2550), paaF (PDMSB3_3912).
(8) (3S)-3-Hydroxyadipyl-CoA => 3-Oxoadipyl-CoA. (3S)-3-Hydroxyadipyl-CoA + NAD+ <=> 3-Oxoadipyl-CoA + NADH + H+ (R06941, EC 1.1.1.157). Catalysed by 3-hydroxybutyryl-CoA dehydrogenase: PDMSB3_0107.1, hbd (PDMSB3_1067), PDMSB3_1352, hbd (PDMSB3_2365.1), hbd (PDMSB3_3068.1).
(9) 3-Oxoadipyl-CoA => Succinyl-CoA. Reaction R00829. No gene is listed for this step.

Further reactions:
* 3-(2,3-Dihydroxyphenyl)propanoate => 2-Hydroxy-6-oxonona-2,4-diene-1,9-dioate. 3-(2,3-Dihydroxyphenyl)propanoate + Oxygen <=> 2-Hydroxy-6-oxonona-2,4-diene-1,9-dioate (R04376, EC 1.13.11.16). Catalysed by 2,3-dihydroxyphenylpropionate 1,2-dioxygenase: mhpB.
* 2-Hydroxy-6-oxonona-2,4-diene-1,9-dioate => Succinate + 2-Hydroxy-2,4-pentadienoate. 2-Hydroxy-2,4-pentadienoate + Succinate <=> 2-Hydroxy-6-oxonona-2,4-diene-1,9-dioate + H2O (R02603, EC 3.7.1.14). Catalysed by 2-hydroxy-6-oxonona-2,4-dienedioate hydrolase: mhpC.
* 3-(3-Hydroxyphenyl)propanoic acid => 3-(2,3-Dihydroxyphenyl)propanoate. 3-(3-Hydroxyphenyl)propanoic acid + Oxygen + NADH + H+ <=> 3-(2,3-Dihydroxyphenyl)propanoate + H2O + NAD+ (R06786, EC 1.14.13.127). Catalysed by 3-(3-hydroxy-phenyl)propionate hydroxylase: mhpA, PDMSB3_1879.1, PDMSB3_2268.1, PDMSB3_2997.1.
* Phenylpropanoate => cis-3-(Carboxy-ethyl)-3,5-cyclo-hexadiene-1,2-diol. Phenylpropanoate + Oxygen + NADH + H+ <=> cis-3-(Carboxy-ethyl)-3,5-cyclo-hexadiene-1,2-diol + NAD+ (R06782, EC 1.14.12.19). Catalysed by 3-phenylpropionate/trans-cinnamate dioxygenase ferredoxin reductase component: PDMSB3_0222, thcD, camA, hcaD; 3-phenylpropionate/trans-cinnamate dioxygenase ferredoxin component: PDMSB3_1033.1.
* Phenylacetyl-CoA => Phenylacetic acid. Phenylacetyl-CoA + H2O <=> Phenylacetic acid + CoA (R09840, EC 3.1.2.-). Catalysed by acyl-CoA thioesterase: paaI (PDMSB3_3916).
* Phenylpyruvate <=> L-Phenylalanine. L-Phenylalanine + 2-Oxoglutarate <=> Phenylpyruvate + L-Glutamate (R00694, EC 2.6.1.57, 2.6.1.9). Catalysed by histidinol-phosphate aminotransferase: hisC (PDMSB3_0408), hisC (PDMSB3_3310), hisC (PDMSB3_3995); aromatic-amino-acid transaminase: tyrB (PDMSB3_1388), tyrB (PDMSB3_1883.1).
* D-Phenylalanine => Phenylpyruvate. D-Phenylalanine + H2O + Quinone <=> Phenylpyruvate + Ammonia + Hydroquinone (R01374, EC 1.4.5.1). Catalysed by D-amino-acid dehydrogenase: dadA (PDMSB3_1762.1), dadA (PDMSB3_3285), dadA (PDMSB3_4026).
* Phenylpyruvate => 2-Hydroxyphenylacetate. Phenylpyruvate + Oxygen <=> 2-Hydroxyphenylacetate + CO2 (R01372, EC 1.13.11.27). Catalysed by 4-hydroxyphenylpyruvate dioxygenase: vllY (PDMSB3_0279.1), vllY (PDMSB3_4118).
* Phenylacetaldehyde <=> Phenylacetic acid. Phenylacetaldehyde + NAD+ + H2O <=> Phenylacetic acid + NADH + H+ (R02536, EC 1.2.1.39). Catalysed by phenylacetaldehyde dehydrogenase: dhaS (PDMSB3_2486.1).
* D-Phenylalanine <=> Phenylpyruvate. D-Phenylalanine + 2-Oxoglutarate <=> Phenylpyruvate + D-Glutamate (R01582, EC 2.6.1.21). Catalysed by D-alanine transaminase: dat (PDMSB3_0323).
* 2-Phenylacetamide => Phenylacetic acid. 2-Phenylacetamide + H2O <=> Phenylacetic acid + Ammonia (R02540, EC 3.5.1.4). Catalysed by amidase: PDMSB3_0192, PDMSB3_0550.1, PDMSB3_1745.1, PDMSB3_2051.1, PDMSB3_2241.
* L-Phenylalanine => N-Acetyl-L-phenylalanine. Acetyl-CoA + L-Phenylalanine <=> CoA + N-Acetyl-L-phenylalanine (R00693, EC 2.3.1.53). Catalysed by L-phenylalanine/L-methionine N-acetyltransferase: PDMSB3_1493, yhhY (PDMSB3_1494).
* L-Phenylalanine => 2-Phenylacetamide. L-Phenylalanine + Oxygen <=> 2-Phenylacetamide + CO2 (R00698, EC 1.11.1.21). Catalysed by catalase-peroxidase: katG (PDMSB3_3594).
* L-Phenylalanine => L-Tyrosine. Tetrahydrobiopterin + L-Phenylalanine + Oxygen <=> Dihydrobiopterin + L-Tyrosine + H2O (R01795, EC 1.14.16.1). Catalysed by phenylalanine-4-hydroxylase: phhA (PDMSB3_4323).

Modules complete in this genome:
* Trans-cinnamate degradation, trans-cinnamate => acetyl-CoA (M00545)
